# Cyanoamino acid metabolism - Brevundimonas staleyi
KEGG pathway bsta00460
Organism: Brevundimonas staleyi (Prokaryotes > Bacteria > Alphaproteobacteria > Brevundimonas)
Derived from the reference map by orthology, which does not show that the pathway is active here.
Class: Metabolism > Metabolism of other amino acids

## Reactions
* L-Asparagine => L-Aspartate. L-Asparagine + H2O <=> L-Aspartate + Ammonia (R00485, EC 3.5.1.1). Catalysed by L-asparaginase / beta-aspartyl-peptidase: ACETK8_01240, ACETK8_03860.
* 3-Cyano-L-alanine => gamma-Glutamyl-beta-cyanoalanine. 3-Cyano-L-alanine + L-Glutamate <=> gamma-Glutamyl-beta-cyanoalanine + H2O (R03970, EC 2.3.2.2). Catalysed by gamma-glutamyltranspeptidase / glutathione hydrolase: ACETK8_03925, ACETK8_09155.
* 3-Aminopropiononitrile => gamma-Glutamyl-beta-aminopropiononitrile. 3-Aminopropiononitrile + L-Glutamate <=> gamma-Glutamyl-beta-aminopropiononitrile + H2O (R03971, EC 2.3.2.2). Catalysed by gamma-glutamyltranspeptidase / glutathione hydrolase: ACETK8_03925, ACETK8_09155.
* Dhurrin => (S)-4-Hydroxymandelonitrile. Dhurrin + H2O <=> (S)-4-Hydroxymandelonitrile + beta-D-Glucose (R10035, EC 3.2.1.21). Catalysed by beta-glucosidase: ACETK8_15010, ACETK8_15025, ACETK8_17470, ACETK8_17770.
* Glycine <=> L-Serine. 5,10-Methylenetetrahydrofolate + Glycine + H2O <=> Tetrahydrofolate + L-Serine (R00945, EC 2.1.2.1). Catalysed by glycine hydroxymethyltransferase: glyA (ACETK8_10320).
* Prunasin => Mandelonitrile. Prunasin + H2O <=> Mandelonitrile + D-Glucose (R02558, EC 3.2.1.21). Catalysed by beta-glucosidase: ACETK8_15010, ACETK8_15025, ACETK8_17470, ACETK8_17770.
* Amygdalin => Prunasin. Prunasin + D-Glucose <=> Amygdalin + H2O (R02985, EC 3.2.1.21). Catalysed by beta-glucosidase: ACETK8_15010, ACETK8_15025, ACETK8_17470, ACETK8_17770.
* Lotaustralin => (2R)-2-Hydroxy-2-methylbutanenitrile. Lotaustralin + H2O <=> (2R)-2-Hydroxy-2-methylbutanenitrile + beta-D-Glucose (R10039, EC 3.2.1.21). Catalysed by beta-glucosidase: ACETK8_15010, ACETK8_15025, ACETK8_17470, ACETK8_17770.
* Linamarin => Acetone cyanohydrin. Linamarin + H2O <=> Acetone cyanohydrin + beta-D-Glucose (R10040, EC 3.2.1.21). Catalysed by beta-glucosidase: ACETK8_15010, ACETK8_15025, ACETK8_17470, ACETK8_17770.
